Organism: Citrus clementina
Source: MapMan bin assignment (PLAZA 5.0)

Factor (1):
- LOC18044468 (protein PTST homolog 2, chloroplastic)

Factor (1):
LOC18039031

Factor (1):
LOC18054195

Factor (1):
LOC18036190

MapMan bin: Carbohydrate metabolism > starch metabolism > granule initiation
Identifier: 3.2.1
Parent bin: Carbohydrate metabolism > starch metabolism
Child terms with annotated genes: Carbohydrate metabolism > starch metabolism > granule initiation > initiation factor (PTST2) (1); Carbohydrate metabolism > starch metabolism > granule initiation > initiation factor (PTST3) (1); Carbohydrate metabolism > starch metabolism > granule initiation > initiation factor (MRC/PII1) (1); Carbohydrate metabolism > starch metabolism > granule initiation > initiation factor (MFP1) (1)
